Nitrate reduction (assimilation) in Tilletiopsis washingtonensis

Class: Nitrogen metabolism. Proteins placed by automatic annotation (unreviewed entries).

Other members. Genes: FA09DRAFT_328256 (A0A316ZIN2)
